Serine hydroxymethyltransferase, mitochondrial (Serine hydroxymethyltransferase, Shmt2, UniProt Q5U3Z7)

Organism: Rattus norvegicus
EC: 2.1.2.1

Function
Interconversion of serine and glycine.

Reactions catalysed
5,10-Methylene-THF + Glycine + Water <=> Tetrahydrofolic acid + L-Serine
L-Serine + Tetrahydrofolate <=> Glycine + 5-Methyltetrahydrofolic acid